Pathway: Oxidative phosphorylation - Paludibacterium flexuosum
KEGG pathway pflx00190
Organism: Paludibacterium flexuosum (Prokaryotes > Bacteria > Betaproteobacteria > Paludibacterium)
Projected from a reference pathway through KEGG orthologs, so not all of it need apply to this organism.
Only part of this genome's gene assignments is listed here.
Class: Metabolism > Energy metabolism

Reactions:
Ubiquinone + NADH + H+ => Ubiquinol + NAD+. Ubiquinone + NADH + H+ + 4 H+ <=> Ubiquinol + NAD+ + 4 H+ (R11945, EC 7.1.1.2). Catalysed by NADH-quinone oxidoreductase subunit E: nuoE (THUN1379_16500); NADH-quinone oxidoreductase subunit F: nuoF (THUN1379_16490); NADH-quinone oxidoreductase subunit H: nuoH (THUN1379_16470); NADH-quinone oxidoreductase subunit I: nuoI (THUN1379_16460); NADH-quinone oxidoreductase subunit K: nuoK (THUN1379_16440); NADH-quinone oxidoreductase subunit L: nuoL (THUN1379_16430); NADH-quinone oxidoreductase subunit M: THUN1379_16420.

Other genes on the map:
ccoO (THUN1379_31890): cytochrome c oxidase cbb3-type subunit II [K00405]
ppk1 (THUN1379_30440): polyphosphate kinase [K00937; EC 2.7.4.1]
atpE (THUN1379_25340): F-type H+-transporting ATPase subunit c [K02110]
atpA (THUN1379_25370): F-type H+/Na+-transporting ATPase subunit alpha [K02111; EC 7.1.2.2, 7.2.2.1]
atpD (THUN1379_25390): F-type H+/Na+-transporting ATPase subunit beta [K02112; EC 7.1.2.2, 7.2.2.1]
THUN1379_25400: F0F1 ATP synthase subunit epsilon [K02114]
cyoB (THUN1379_16720): cytochrome o ubiquinol oxidase subunit I [K02298; EC 7.1.1.3]

Modules complete in this genome:
NADH:quinone oxidoreductase, prokaryotes (M00144)
F-type ATPase, prokaryotes and chloroplasts (M00157)
